A KEGG organism pathway
Organism: Tenacibaculum todarodis (Prokaryotes > Bacteria > Bacteroidota > Tenacibaculum)
The steps and any description are KEGG's general ones. This genome's genes are matched to them by orthology.

## Reaction sequence 1
1. D-Glucose 1-phosphate => dTDP-glucose. dTTP + D-Glucose 1-phosphate <=> Diphosphate + dTDP-glucose (R02328, EC 2.7.7.24). Catalysed by glucose-1-phosphate thymidylyltransferase: LPB136_10915, LPB136_10995.
2. dTDP-glucose => dTDP-4-oxo-6-deoxy-D-glucose. dTDP-glucose <=> dTDP-4-oxo-6-deoxy-D-glucose + H2O (R06513, EC 4.2.1.46). Catalysed by dTDP-glucose 4,6-dehydratase: LPB136_11000.
3. dTDP-4-oxo-6-deoxy-D-glucose <=> dTDP-4-dehydro-beta-L-rhamnose (R06514, EC 5.1.3.13). Catalysed by dTDP-4-dehydrorhamnose 3,5-epimerase: LPB136_10990.
4. dTDP-4-dehydro-beta-L-rhamnose => dTDP-L-rhamnose. dTDP-L-rhamnose + NADP+ <=> dTDP-4-dehydro-beta-L-rhamnose + NADPH + H+ (R02777, EC 1.1.1.133). Catalysed by dTDP-4-dehydrorhamnose reductase: LPB136_01070.

## Compounds on the reference map, across all species
D-Glucose 1-phosphate; dTDP-4-dehydro-beta-L-rhamnose; dTDP-glucose; dTDP-6-deoxy-beta-L-talose; dTDP-L-rhamnose; dTDP-4-amino-4,6-dideoxy-D-glucose; dTDP-D-glucuronate; dTDP-3,4-dioxo-2,6-dideoxy-D-glucose; dTDP-D-fucose; dTDP-4-dimethylamino-4,6-dideoxy-5-C-methyl-D-allose; dTDP-4-oxo-5-C-methyl-L-rhamnose; dTDP-4-amino-4,6-dideoxy-5-C-methyl-D-allose; dTDP-4-oxo-6-deoxy-D-glucose; dTDP-3-oxo-6-deoxy-D-glucose; dTDP-3-oxo-4,6-dideoxy-D-glucose; dTDP-3-amino-3,4,6-trideoxy-D-glucose; dTDP-D-desosamine; dTDP-6-deoxy-D-allose; dTDP-3-methyl-4-oxo-2,6-dideoxy-L-allose; dTDP-L-mycarose; Maltol; dTDP-L-megosamine; dTDP-L-olivose; dTDP-L-oleandrose; dTDP-4-oxo-2,6-dideoxy-D-glucose; dTDP-3-amino-3,6-dideoxy-D-glucose; dTDP-4-oxo-6-deoxy-D-allose; dTDP-4-oxo-2,6-dideoxy-L-mannose; dTDP-4-oxo-2,6-dideoxy-D-allose; dTDP-D-mycaminose; dTDP-3-amino-2,3,6-trideoxy-4-keto-D-glucose; dTDP-5-dimethyl-L-lyxose; dTDP-3-oxo-2,6-dideoxy-D-glucose; dTDP-2,6-dideoxy-D-kanosamine; dTDP-D-angolosamine; dTDP-4-oxo-2,3,6-trideoxy-D-glucose; dTDP-4-amino-2,3,4,6-tetradeoxy-D-glucose; dTDP-D-forosamine; dTDP-3-methyl-4-oxo-2,6-dideoxy-D-glucose; dTDP-3-amino-3,6-dideoxy-alpha-D-galactopyranose; dTDP-3-dimethylamino-3,6-dideoxy-alpha-D-galactopyranose; dTDP-3-dehydro-6-deoxy-alpha-D-galactopyranose; dTDP-3-acetamido-3,6-dideoxy-alpha-D-galactopyranose; dTDP-alpha-D-fucofuranose; dTDP-3-O-methyl-4-oxo-2,6-dideoxy-L-mannose; dTDP-3-N,N-dimethylamino-2,3,6-trideoxy-4-keto-D-glucose; dTDP-3-N,N-dimethylamino-4-oxo-2,3,6-trideoxy-L-allose; dTDP-4-hydroxyamino-4,6-dideoxy-alpha-D-glucose; dTDP-4-deoxy-4-thio-alpha-D-digitoxose; dTDP-3-O-methyl-beta-L-rhamnose; dTDP-4-oxo-alpha-D-xylose; dTDP-4-oxo-2-deoxy-alpha-D-pentos-2-ene; dTDP-4-oxo-2-deoxy-beta-L-xylose; dTDP-4-amino-2,4-dideoxy-beta-L-xylose; dTDP-4-methylamino-2,4-dideoxy-beta-L-xylose; dTDP-4-ethylamino-3-O-methyl-2,4-dideoxy-L-threo-pentopyranose; dTDP-3-methyl-4-oxo-alpha-D-ribopyranose; dTDP-madurosamine

Name of this pathway: Polyketide sugar unit biosynthesis - Tenacibaculum todarodis
KEGG pathway ten00523
Class: Metabolism > Metabolism of terpenoids and polyketides

## Modules complete in this genome
* dTDP-L-Rha biosynthesis, Glc-1P => dTDP-L-Rha (M00793)

## Related pathways
* Novobiocin biosynthesis; Amino sugar and nucleotide sugar metabolism; Streptomycin biosynthesis
